Methylglyoxal degradation in Cysteiniphilum litorale

Class: Secondary metabolite metabolism. Proteins placed by automatic annotation (unreviewed entries).

Sub-pathway: (R)-lactate from methylglyoxal
Step 2 of 2: hydroxyacylglutathione hydrolase (EC 3.1.2.6). Genes: gloB (GCM10010995_11210, A0A8J3E915)
  an S-(2-hydroxyacyl)glutathione + H2O = a 2-hydroxy carboxylate + glutathione + H(+) [RHEA:21864]
